Organism: Physcomitrium patens
Source: MapMan bin assignment (MapMan store resource 542)

D-arabinose-5-phosphate isomerase (3):
pp3c23_13620v3.1, pp3c24_11040v3.1, pp3c5_14840v3.1

Synthase (1):
pp3c22_7420v3.1

Synthetase (2):
pp3c11_23350v3.1, pp3c7_2170v3.1

MapMan bin: Cell wall organisation > pectin > rhamnogalacturonan II > biosynthesis > 2-keto-3-deoxymanno-octulosonic acid (KDO) biosynthesis
Identifier: 21.3.3.1.2
Parent bin: Cell wall organisation > pectin > rhamnogalacturonan II > biosynthesis
Child terms with annotated genes: Cell wall organisation > pectin > rhamnogalacturonan II > biosynthesis > 2-keto-3-deoxymanno-octulosonic acid (KDO) biosynthesis > D-arabinose-5-phosphate isomerase (3); Cell wall organisation > pectin > rhamnogalacturonan II > biosynthesis > 2-keto-3-deoxymanno-octulosonic acid (KDO) biosynthesis > KDO-8-phosphate synthase (1); Cell wall organisation > pectin > rhamnogalacturonan II > biosynthesis > 2-keto-3-deoxymanno-octulosonic acid (KDO) biosynthesis > CMP-KDO synthetase (2)
